A KEGG organism pathway
Organism: Peredibacter starrii (Prokaryotes > Bacteria > Bdellovibrionota > Peredibacter)
Projected from a reference pathway through KEGG orthologs, so not all of it need apply to this organism.

[Reaction sequence 1]
1) Octanoyl-[acp] => [Lipoyl-carrier protein E2]-N6-octanoyl-L-lysine. Octanoyl-[acp] + Lipoyl-carrier protein E2 <=> [Lipoyl-carrier protein E2]-N6-octanoyl-L-lysine + Acyl-carrier protein (R12427, EC 2.3.1.181). Catalysed by lipoyl(octanoyl) transferase: lipB (SOO65_04925).
2) [Lipoyl-carrier protein E2]-N6-octanoyl-L-lysine => Enzyme N6-(dihydrolipoyl)lysine. [Lipoyl-carrier protein E2]-N6-octanoyl-L-lysine + [Fe-S] cluster scaffold protein carrying a [4Fe-4S]2+ cluster + 2 S-Adenosyl-L-methionine + 2 Reduced [2Fe-2S] ferredoxin + 8 H+ <=> Enzyme N6-(dihydrolipoyl)lysine + [Fe-S] cluster scaffold protein + 2 Hydrogen sulfide + 4 Fe2+ + 2 L-Methionine + 2 5'-Deoxyadenosine + 2 Oxidized [2Fe-2S] ferredoxin (R12423, EC 2.8.1.8). Catalysed by lipoyl synthase: lipA (SOO65_04930).
3) From the substrate of step 1: Octanoyl-[acp] => [Glycine cleavage system H]-N6-octanoyl-L-lysine. Octanoyl-[acp] + Glycine cleavage system H <=> [Glycine cleavage system H]-N6-octanoyl-L-lysine + Acyl-carrier protein (R12428, EC 2.3.1.181). Catalysed by lipoyl(octanoyl) transferase: lipB.
4) [Glycine cleavage system H]-N6-octanoyl-L-lysine => Dihydrolipoylprotein. [Glycine cleavage system H]-N6-octanoyl-L-lysine + [Fe-S] cluster scaffold protein carrying a [4Fe-4S]2+ cluster + 2 S-Adenosyl-L-methionine + 2 Reduced [2Fe-2S] ferredoxin + 8 H+ <=> Dihydrolipoylprotein + [Fe-S] cluster scaffold protein + 2 Hydrogen sulfide + 4 Fe2+ + 2 L-Methionine + 2 5'-Deoxyadenosine + 2 Oxidized [2Fe-2S] ferredoxin (R12424, EC 2.8.1.8). Catalysed by lipoyl synthase: lipA.

[Reaction sequence 2]
1) Glycine + Lipoylprotein <=> [Protein]-S8-aminomethyldihydrolipoyllysine + CO2 (R03425, EC 1.4.4.2). Catalysed by glycine cleavage system P protein (glycine dehydrogenase): gcvPB (SOO65_13310).
2) [Protein]-S8-aminomethyldihydrolipoyllysine + Tetrahydrofolate <=> Dihydrolipoylprotein + 5,10-Methylenetetrahydrofolate + Ammonia (R04125, EC 2.1.2.10). Catalysed by glycine cleavage system T protein (aminomethyltransferase): gcvT (SOO65_00805).
3) Dihydrolipoylprotein <=> Lipoylprotein. Dihydrolipoylprotein + NAD+ <=> Lipoylprotein + NADH + H+ (R03815, EC 1.8.1.4). Catalysed by dihydrolipoyl dehydrogenase: lpdA (SOO65_11555), lpdA (SOO65_15360).
4) From the substrate of step 2: Glycine + Tetrahydrofolate => Ammonia + 5,10-Methylenetetrahydrofolate. Glycine + Tetrahydrofolate + NAD+ <=> 5,10-Methylenetetrahydrofolate + Ammonia + CO2 + NADH + H+ (R01221, EC 1.4.1.27). Catalysed by glycine cleavage system P protein (glycine dehydrogenase): gcvPB; dihydrolipoyl dehydrogenase: lpdA; glycine cleavage system T protein (aminomethyltransferase): gcvT; glycine cleavage system H protein: gcvH (SOO65_00810).

[Further reactions]
* Enzyme N6-(dihydrolipoyl)lysine <=> Enzyme N6-(lipoyl)lysine. Enzyme N6-(dihydrolipoyl)lysine + NAD+ <=> Enzyme N6-(lipoyl)lysine + NADH + H+ (R07618, EC 1.8.1.4). Catalysed by dihydrolipoyl dehydrogenase: lpdA.
* 2-Oxoglutarate + Thiamin diphosphate => 3-Carboxy-1-hydroxypropyl-ThPP. 2-Oxoglutarate + Thiamin diphosphate <=> 3-Carboxy-1-hydroxypropyl-ThPP + CO2 (R00621, EC 1.2.4.2). Catalysed by 2-oxoglutarate dehydrogenase E1 component: SOO65_11545.
* 3-Carboxy-1-hydroxypropyl-ThPP + Enzyme N6-(lipoyl)lysine <=> [Dihydrolipoyllysine-residue succinyltransferase] S-succinyldihydrolipoyllysine + Thiamin diphosphate (R03316, EC 1.2.4.2). Catalysed by 2-oxoglutarate dehydrogenase E1 component: SOO65_11545.
* Links Thiamin diphosphate + 3-Methyl-2-oxobutanoic acid and 2-Methyl-1-hydroxypropyl-ThPP. 3-Methyl-2-oxobutanoic acid + Thiamin diphosphate <=> 2-Methyl-1-hydroxypropyl-ThPP + CO2 (R07599, EC 1.2.4.4). Catalysed by 2-oxoisovalerate dehydrogenase E1 component: SOO65_02900, SOO65_05030.
* Links 2-Methyl-1-hydroxypropyl-ThPP + Enzyme N6-(lipoyl)lysine and Thiamin diphosphate + [Dihydrolipoyllysine-residue (2-methylpropanoyl)transferase] S-(2-methylpropanoyl)dihydrolipoyllysine. 2-Methyl-1-hydroxypropyl-ThPP + Enzyme N6-(lipoyl)lysine <=> [Dihydrolipoyllysine-residue (2-methylpropanoyl)transferase] S-(2-methylpropanoyl)dihydrolipoyllysine + Thiamin diphosphate (R07600, EC 1.2.4.4). Catalysed by 2-oxoisovalerate dehydrogenase E1 component: SOO65_02900, SOO65_05030.
* Links Thiamin diphosphate + 4-Methyl-2-oxopentanoate and 3-Methyl-1-hydroxybutyl-ThPP. 4-Methyl-2-oxopentanoate + Thiamin diphosphate <=> 3-Methyl-1-hydroxybutyl-ThPP + CO2 (R07601, EC 1.2.4.4). Catalysed by 2-oxoisovalerate dehydrogenase E1 component: SOO65_02900, SOO65_05030.
* Links 3-Methyl-1-hydroxybutyl-ThPP + Enzyme N6-(lipoyl)lysine and Thiamin diphosphate + [Dihydrolipoyllysine-residue (2-methylpropanoyl)transferase] S-(3-methylbutanoyl)dihydrolipoyllysine. 3-Methyl-1-hydroxybutyl-ThPP + Enzyme N6-(lipoyl)lysine <=> [Dihydrolipoyllysine-residue (2-methylpropanoyl)transferase] S-(3-methylbutanoyl)dihydrolipoyllysine + Thiamin diphosphate (R07602, EC 1.2.4.4). Catalysed by 2-oxoisovalerate dehydrogenase E1 component: SOO65_02900, SOO65_05030.
* Links Thiamin diphosphate + (S)-3-Methyl-2-oxopentanoic acid and 2-Methyl-1-hydroxybutyl-ThPP. (S)-3-Methyl-2-oxopentanoic acid + Thiamin diphosphate <=> 2-Methyl-1-hydroxybutyl-ThPP + CO2 (R07603, EC 1.2.4.4). Catalysed by 2-oxoisovalerate dehydrogenase E1 component: SOO65_02900, SOO65_05030.
* Links 2-Methyl-1-hydroxybutyl-ThPP + Enzyme N6-(lipoyl)lysine and Thiamin diphosphate + [Dihydrolipoyllysine-residue (2-methylpropanoyl)transferase] S-(2-methylbutanoyl)dihydrolipoyllysine. 2-Methyl-1-hydroxybutyl-ThPP + Enzyme N6-(lipoyl)lysine <=> [Dihydrolipoyllysine-residue (2-methylpropanoyl)transferase] S-(2-methylbutanoyl)dihydrolipoyllysine + Thiamin diphosphate (R07604, EC 1.2.4.4). Catalysed by 2-oxoisovalerate dehydrogenase E1 component: SOO65_02900, SOO65_05030.
* [Dihydrolipoyllysine-residue succinyltransferase] S-glutaryldihydrolipoyllysine => Enzyme N6-(dihydrolipoyl)lysine + Glutaryl-CoA. Glutaryl-CoA + Enzyme N6-(dihydrolipoyl)lysine <=> CoA + [Dihydrolipoyllysine-residue succinyltransferase] S-glutaryldihydrolipoyllysine (R02571, EC 2.3.1.61). Catalysed by 2-oxoglutarate dehydrogenase E2 component (dihydrolipoamide succinyltransferase): odhB (SOO65_11550), SOO65_15355.
* [Dihydrolipoyllysine-residue succinyltransferase] S-succinyldihydrolipoyllysine => Succinyl-CoA + Enzyme N6-(dihydrolipoyl)lysine. Succinyl-CoA + Enzyme N6-(dihydrolipoyl)lysine <=> CoA + [Dihydrolipoyllysine-residue succinyltransferase] S-succinyldihydrolipoyllysine (R02570, EC 2.3.1.61). Catalysed by 2-oxoglutarate dehydrogenase E2 component (dihydrolipoamide succinyltransferase): odhB, SOO65_15355.
* (R)-Lipoate => Lipoyl-AMP. ATP + (R)-Lipoate <=> Diphosphate + Lipoyl-AMP (R07770, EC 6.3.1.20). Catalysed by lipoate---protein ligase: SOO65_11230.
* Octanoic acid => [Lipoyl-carrier protein E2]-N6-octanoyl-L-lysine. ATP + Octanoic acid + Lipoyl-carrier protein E2 <=> [Lipoyl-carrier protein E2]-N6-octanoyl-L-lysine + AMP + Diphosphate (R12429, EC 6.3.1.20). Catalysed by lipoate---protein ligase: SOO65_11230.
* (R)-Lipoate => Lipoylprotein. ATP + (R)-Lipoate + Glycine cleavage system H <=> Lipoylprotein + AMP + Diphosphate (R12433, EC 6.3.1.20). Catalysed by lipoate---protein ligase: SOO65_11230.
* Dihydrolipoate => Dihydrolipoyl-AMP. ATP + Dihydrolipoate <=> Dihydrolipoyl-AMP + Diphosphate (R12434). Catalysed by lipoate---protein ligase: SOO65_11230.
* (R)-Lipoate => Enzyme N6-(lipoyl)lysine. ATP + (R)-Lipoate + Lipoyl-carrier protein E2 <=> Enzyme N6-(lipoyl)lysine + AMP + Diphosphate (R12449, EC 6.3.1.20). Catalysed by lipoate---protein ligase: SOO65_11230.

Name of this pathway: Lipoic acid metabolism - Peredibacter starrii
KEGG pathway psti00785
Class: Metabolism > Metabolism of cofactors and vitamins

[Modules complete in this genome]
* Glycine cleavage system (M00621)
* Lipoic acid biosynthesis, plants and bacteria, octanoyl-ACP => dihydrolipoyl-E2/H (M00881)
